UDP-N-acetyl-alpha-D-glucosamine biosynthesis in Kosakonia arachidis

Class: Nucleotide-sugar biosynthesis. Proteins placed by automatic annotation (unreviewed entries).

Sub-pathway: UDP-N-acetyl-alpha-D-glucosamine from N-acetyl-alpha-D-glucosamine 1-phosphate
Step 1 of 1: UDP-N-acetylglucosamine diphosphorylase (EC 2.7.7.23); glucosamine-1-phosphate N-acetyltransferase (EC 2.3.1.157). Genes: glmU (SAMN05192562_10528, A0A1I7DG09)
  N-acetyl-alpha-D-glucosamine 1-phosphate + UTP + H(+) = UDP-N-acetyl-alpha-D-glucosamine + diphosphate [RHEA:13509]
  alpha-D-glucosamine 1-phosphate + acetyl-CoA = N-acetyl-alpha-D-glucosamine 1-phosphate + CoA + H(+) [RHEA:13725]
